Signaling by Nuclear Receptors

Organism: Drosophila melanogaster
Source: Reactome R-DME-9006931

Inferred computationally, by protein orthology, from the curated human pathway; names of forms and residue numbers follow that pathway's proteins.

Part of: Signaling Pathways
Contains the pathways:
- Signaling by Retinoic Acid
- ESR-mediated signaling
- LXR-mediated signaling

PMID: 27729652, 28527568, 20006655, 8733009, 23810978, 27288742, 24284822

Participating genes (sub-pathways included) (109): Akr1B, Akt, Aldh, Art1, Art4, Bgb, CG13833, CG15629, CG15767, CG17002, CG17121, CG2767, CG30491, CG31075, CG31960, CG4676, CG6083, CG7024, CG7430, CG8314, CG8888, CG9265, Cdk9, Cka, CrebB, CycT, Dhrs4, ERR, EcR, Egfr, Eip75B, Fdh, Fkbp59, GATAd, GATAe, Gcn5, HDAC1, HDAC3, His2Av, His2B, His3, His3.3A, His3.3B, His4, Hsp83, InR, Ldsdh1, MED1, Nos, Pdha, Pdhb, Pdk, Pdk1, Polr2A, Polr2B, Polr2C, Polr2D, Polr2E, Polr2F, Polr2G, Polr2H, Polr2I, Polr2J, Polr2K, Polr2L, PpD3, Ras85D, RunxA, RunxB, Shc, Sk1, Smr, Su(var)3-3, Tbp, TfIIA-L, TfIIA-S, TfIIFalpha, TfIIFbeta, Tip60, TpnC25D, TpnC4, TpnC41C, TpnC47D, TpnC73F, Usf, aPKC, azot, btd, dap, ebi, eg, emb, fabp, firl, fkh, foxo, grn, kni, knrl, lz, muc, nej, p23, pho, rl, run, srp, tai, usp